A KEGG organism pathway
Organism: Triplophysa rosa (Eukaryotes > Animals > Fishes > Cypriniformes)
Genes are placed on KEGG's reference pathway by orthology. The organism may not use every step.

[Reaction sequence 1 (genes listed for only part of it)]
Step 1: UDP-glucose <=> UDP-glucuronate. UDP-glucose + H2O + 2 NAD+ <=> UDP-glucuronate + 2 NADH + 2 H+ (R00286, EC 1.1.1.22). Catalysed by UDPglucose 6-dehydrogenase: ugdh (130553540).
Step 2: UDP-glucuronate <=> beta-D-Glucuronoside. UDP-glucuronate + ROH <=> UDP + beta-D-Glucuronoside (R01383, EC 2.4.1.17). Catalysed by glucuronosyltransferase: ugt5d1 (130546362), 130546753, 130548648, 130551568, 130551569, ugt5a1 (130551709), 130551710, 130552493, 130552494, 130552495, 130552533, 130555252, 130555585, 130555586, 130555587, 130555588, 130560119, ugt5f1 (130562976), 130565042, 130566538, ugt5e1 (130568300), ugt1b1 (130571112), 130571114, 130571653.
Step 3: beta-D-Glucuronoside => D-Glucuronate. H2O + beta-D-Glucuronoside <=> D-Glucuronate + Alcohol (R01478, EC 3.2.1.31). Catalysed by beta-glucuronidase: gusb (130549605); klotho: kl (130546441).
Step 4: D-Glucuronate <=> L-Gulonate. L-Gulonate + NADP+ <=> D-Glucuronate + NADPH + H+ (R01481, EC 1.1.1.2). Catalysed by alcohol dehydrogenase (NADP+): akr1a1b (130557052), akr1a1a (130563705).
Step 5: L-Gulonate <=> 3-Dehydro-L-gulonate. L-Gulonate + NAD+ <=> 3-Dehydro-L-gulonate + NADH + H+ (R02640, EC 1.1.1.45). Catalysed by L-gulonate 3-dehydrogenase: cryl1 (130556150).
Step 6: 3-Dehydro-L-gulonate <=> L-Xylulose. Reaction R01905. No gene is listed for this step.
Step 7: L-Xylulose <=> Xylitol. Xylitol + NADP+ <=> L-Xylulose + NADPH + H+ (R01904, EC 1.1.1.10). Catalysed by L-xylulose reductase: dcxr (130569428).
Step 8: Xylitol <=> D-Xylulose. Xylitol + NAD+ <=> D-Xylulose + NADH + H+ (R01896, EC 1.1.1.14). Catalysed by L-iditol 2-dehydrogenase: sord (130559740).
Step 9: D-Xylulose <=> D-Xylulose 5-phosphate. ATP + D-Xylulose <=> ADP + D-Xylulose 5-phosphate (R01639, EC 2.7.1.17). Catalysed by xylulokinase: xylb (130547121).

[Further reactions]
  D-Glucose 1-phosphate => UDP-glucose. UTP + D-Glucose 1-phosphate <=> Diphosphate + UDP-glucose (R00289, EC 2.7.7.9). Catalysed by UTP--glucose-1-phosphate uridylyltransferase: ugp2a (130553451), ugp2b (130560380).
  D-Glucuronate <=> D-Glucuronate 1-phosphate. ATP + D-Glucuronate <=> ADP + D-Glucuronate 1-phosphate (R01476, EC 2.7.1.43). Catalysed by glucuronokinase: gkup (130564346).
  Xylitol <=> D-Xylose. Xylitol + NADP+ <=> D-Xylose + NADPH + H+ (R01431, EC 1.1.1.21). Catalysed by aldehyde reductase: akr1b1.2 (130547577).
  D-Xylose => D-Xylonolactone. D-Xylose + NADP+ <=> D-Xylonolactone + NADPH + H+ (R01430, EC 1.1.1.179). Catalysed by dihydrodiol dehydrogenase / D-xylose 1-dehydrogenase (NADP): dhdh.2 (130562978).
  D-Ribulose 5-phosphate <=> D-Xylulose 5-phosphate (R01529, EC 5.1.3.1). Catalysed by ribulose-phosphate 3-epimerase: rpe (130556200).
  D-Ribulose <=> D-Ribulose 5-phosphate. ATP + D-Ribulose <=> ADP + D-Ribulose 5-phosphate (R01526, EC 2.7.1.47). Catalysed by D-ribulokinase: fggy (130554279).
  L-Arabitol <=> L-Arabinose. L-Arabitol + NAD+ <=> L-Arabinose + NADH + H+ (R01758, EC 1.1.1.21). Catalysed by aldehyde reductase: akr1b1.2.
  L-Arabitol <=> L-Arabinose. L-Arabitol + NADP+ <=> L-Arabinose + NADPH + H+ (R01759, EC 1.1.1.21). Catalysed by aldehyde reductase: akr1b1.2.
  D-Ribitol 5-phosphate <=> CDP-ribitol. CTP + D-Ribitol 5-phosphate <=> Diphosphate + CDP-ribitol (R02921, EC 2.7.7.40). Catalysed by D-ribitol-5-phosphate cytidylyltransferase: crppa (130564667).

The pathway described above: Pentose and glucuronate interconversions - Triplophysa rosa
KEGG pathway tros00040
Class: Metabolism > Carbohydrate metabolism

[Modules complete in this genome]
  Glucuronate pathway (uronate pathway) (M00014)
